Organism: Cucumis sativus L.
Source: MapMan bin assignment (PLAZA 5.0)

Component SRP19 (2):
CsaV3_3G015480 CsaV3_4G025830

Component SRP72 (1):
CsaV3_5G030580

Component SRP9 (1):
CsaV3_2G013670

Component SRP14 (1):
CsaV3_1G036760

Component SRP54 (1):
CsaV3_4G001950

Component SRP68 (1):
CsaV3_1G043340

MapMan bin: Protein translocation > endoplasmic reticulum > co-translational insertion system > SRP (signal recognition particle) complex
Identifier: 23.3.1.1
Parent bin: Protein translocation > endoplasmic reticulum > co-translational insertion system
Child terms with annotated genes: Protein translocation > endoplasmic reticulum > co-translational insertion system > SRP (signal recognition particle) complex > component SRP19 (2); Protein translocation > endoplasmic reticulum > co-translational insertion system > SRP (signal recognition particle) complex > component SRP72 (1); Protein translocation > endoplasmic reticulum > co-translational insertion system > SRP (signal recognition particle) complex > component SRP9 (1); Protein translocation > endoplasmic reticulum > co-translational insertion system > SRP (signal recognition particle) complex > component SRP14 (1); Protein translocation > endoplasmic reticulum > co-translational insertion system > SRP (signal recognition particle) complex > component SRP54 (1); Protein translocation > endoplasmic reticulum > co-translational insertion system > SRP (signal recognition particle) complex > component SRP68 (1)
